A KEGG organism pathway
Organism: Roseateles depolymerans (Prokaryotes > Bacteria > Betaproteobacteria > Roseateles)
Derived from the reference map by orthology, which does not show that the pathway is active here.

Reactions:
  5-Fluoromuconolactone => 2-Maleylacetate. 5-Fluoromuconolactone + H2O <=> 2-Maleylacetate + Hydrofluoric acid (R08120, EC 3.1.1.45). Catalysed by carboxymethylenebutenolidase: RD2015_1641, RD2015_3139.
  4-Fluoromuconolactone => 2-Maleylacetate. 4-Fluoromuconolactone + H2O <=> 2-Maleylacetate + Hydrofluoric acid (R08121, EC 3.1.1.45). Catalysed by carboxymethylenebutenolidase: RD2015_1641, RD2015_3139.

This pathway is Fluorobenzoate degradation - Roseateles depolymerans.
KEGG pathway rdp00364
Class: Metabolism > Xenobiotics biodegradation and metabolism
